Pathway: Galactose metabolism - Pseudomonas alvandae SWRI17
KEGG pathway palv00052
Organism: Pseudomonas alvandae SWRI17 (Prokaryotes > Bacteria > other Gammaproteobacteria > Pseudomonas)
Derived from the reference map by orthology, which does not show that the pathway is active here.
Class: Metabolism > Carbohydrate metabolism

Galactonate degradation, De Ley-Doudoroff pathway, galactonate => glycerate-3P (module M00552, complete in this genome)
1. D-Galactonate => 2-Dehydro-3-deoxy-D-galactonate. D-Galactonate <=> 2-Dehydro-3-deoxy-D-galactonate + H2O (R03033, EC 4.2.1.6). Catalysed by galactonate dehydratase: dgoD (KSS97_09170).
2. 2-Dehydro-3-deoxy-D-galactonate => 2-Dehydro-3-deoxy-6-phospho-D-galactonate. ATP + 2-Dehydro-3-deoxy-D-galactonate <=> ADP + 2-Dehydro-3-deoxy-6-phospho-D-galactonate (R03387, EC 2.7.1.58). Catalysed by 2-dehydro-3-deoxygalactonokinase: KSS97_09160.
3. 2-Dehydro-3-deoxy-6-phospho-D-galactonate => D-Glyceraldehyde 3-phosphate. 2-Dehydro-3-deoxy-6-phospho-D-galactonate <=> Pyruvate + D-Glyceraldehyde 3-phosphate (R01064, EC 4.1.2.21). Catalysed by 2-dehydro-3-deoxyphosphogalactonate aldolase: KSS97_09165.
4. D-Glyceraldehyde 3-phosphate => 3-Phospho-D-glyceroyl phosphate. D-Glyceraldehyde 3-phosphate + Orthophosphate + NAD+ <=> 3-Phospho-D-glyceroyl phosphate + NADH + H+ (R01061, EC 1.2.1.12). Catalysed by glyceraldehyde 3-phosphate dehydrogenase (phosphorylating): KSS97_10105, gap (KSS97_22490).
5. 3-Phospho-D-glyceroyl phosphate => 3-Phospho-D-glycerate. ATP + 3-Phospho-D-glycerate <=> ADP + 3-Phospho-D-glyceroyl phosphate (R01512, EC 2.7.2.3). Catalysed by phosphoglycerate kinase: KSS97_27050.

Galactose degradation, Leloir pathway, galactose => alpha-D-glucose-1P (module M00632, partly present)
1. D-Galactose <=> alpha-D-Galactose (R10619, EC 5.1.3.3). Catalysed by aldose 1-epimerase: KSS97_10880, KSS97_11440.
2. alpha-D-Galactose => alpha-D-Galactose 1-phosphate. Reaction R01092. No gene is listed for this step.
3. alpha-D-Galactose 1-phosphate + UDP-glucose <=> UDP-alpha-D-galactose + D-Glucose 1-phosphate. Reaction R00955. No gene is listed for this step.
4. UDP-alpha-D-galactose <=> UDP-glucose. UDP-glucose <=> UDP-alpha-D-galactose (R00291, EC 5.1.3.2). Catalysed by UDP-glucose 4-epimerase: KSS97_25885.

Further reactions
  Galactitol => D-Tagatose. Galactitol + NAD+ <=> D-Tagatose + NADH + H+ (R02928, EC 1.1.1.16). Catalysed by galactitol 2-dehydrogenase / sorbitol dehydrogenase: KSS97_15230.
  D-Galactose => D-Galactono-1,4-lactone. D-Galactose + NAD+ <=> D-Galactono-1,4-lactone + NADH + H+ (R01094, EC 1.1.1.48). Catalysed by D-galactose 1-dehydrogenase: KSS97_16260.
  D-Galactose => D-Galactono-1,4-lactone. D-Galactose + NADP+ <=> D-Galactono-1,4-lactone + NADPH + H+ (R01097, EC 1.1.1.48). Catalysed by D-galactose 1-dehydrogenase: KSS97_16260.
  alpha-D-Glucose <=> alpha-D-Glucose 6-phosphate. ATP + alpha-D-Glucose <=> ADP + alpha-D-Glucose 6-phosphate (R01786, EC 2.7.1.2). Catalysed by glucokinase: KSS97_22480.
  Sucrose => D-Glucose + D-Fructose. Sucrose + H2O <=> D-Fructose + D-Glucose (R00801, EC 3.2.1.20, 3.2.1.26). Catalysed by alpha-glucosidase: KSS97_15760, KSS97_25945; beta-fructofuranosidase: KSS97_16700.
  Raffinose => Melibiose. Raffinose + H2O <=> Melibiose + D-Fructose (R02410, EC 3.2.1.26). Catalysed by beta-fructofuranosidase: KSS97_16700.
  Stachyose => D-Gal alpha 1->6D-Gal alpha 1->6D-Glucose. Stachyose + H2O <=> D-Gal alpha 1->6D-Gal alpha 1->6D-Glucose + D-Fructose (R03635, EC 3.2.1.26). Catalysed by beta-fructofuranosidase: KSS97_16700.
  D-Glucose 1-phosphate <=> UDP-glucose. UTP + D-Glucose 1-phosphate <=> Diphosphate + UDP-glucose (R00289, EC 2.7.7.9). Catalysed by UTP--glucose-1-phosphate uridylyltransferase: galU (KSS97_11805).
  D-Glucose 1-phosphate <=> alpha-D-Glucose 6-phosphate (R00959, EC 5.4.2.2). Catalysed by phosphoglucomutase: pgm (KSS97_13945); phosphomannomutase / phosphoglucomutase: KSS97_00135.

Compounds on the reference map, across all species
UDP-glucose; D-Glucose; UDP-alpha-D-galactose; D-Fructose 6-phosphate; Sucrose; D-Fructose; D-Glucose 1-phosphate; Glycerone phosphate; Glycerol; D-Glyceraldehyde 3-phosphate; D-Galactose; myo-Inositol; D-Mannose; Lactose; alpha-D-Glucose; alpha-D-Galactose 1-phosphate; Raffinose; D-Glyceraldehyde; alpha-D-Glucose 6-phosphate; D-Sorbitol; D-Tagatose; D-Galactonate; alpha-D-Galactose; D-Tagatose 6-phosphate; D-Galactose 6-phosphate; N-Acetyl-D-galactosamine; 2-Dehydro-3-deoxy-D-galactonate; alpha-D-Galactosyl-(1->3)-1D-myo-inositol; 2-Dehydro-3-deoxy-6-phospho-D-galactonate; Stachyose; Galactitol; D-Galactosamine; D-Galactono-1,5-lactone; D-Galactono-1,4-lactone; UDP-alpha-D-galactofuranose; D-Tagatose 1,6-bisphosphate; Lactose 6'-phosphate; Melibiitol; Epimelibiose; 3-beta-D-Galactosyl-sn-glycerol; Melibiose; D-Gal alpha 1->6D-Gal alpha 1->6D-Glucose; Galactan; Galactitol 1-phosphate; N-Acetyl-D-galactosamine 6-phosphate; D-Galactosamine 6-phosphate

Modules complete in this genome
  Galactonate degradation, De Ley-Doudoroff pathway, galactonate => glycerate-3P (M00552)

Related pathways
  Glycolysis / Gluconeogenesis; Pentose phosphate pathway; Pentose and glucuronate interconversions; Fructose and mannose metabolism; Amino sugar and nucleotide sugar metabolism
